Organism: Cudoniella acicularis. Proteins placed by automatic annotation (unreviewed entries).

Sub-pathway: N-acetyl-alpha-D-glucosamine 1-phosphate from alpha-D-glucosamine 6-phosphate (route I)
Step 1 of 2: glucosamine-phosphate N-acetyltransferase (EC 2.3.1.4). Genes: G7Y89_g14357 (A0A8H4R5Q5), G7Y89_g11810 (A0A8H4VXN4), G7Y89_g9082 (A0A8H4W0G5)
  D-glucosamine 6-phosphate + acetyl-CoA = N-acetyl-D-glucosamine 6-phosphate + CoA + H(+) [RHEA:10292]
Step 2 of 2: phosphoacetylglucosamine mutase (EC 5.4.2.3). Genes: G7Y89_g11642 (A0A8H4RCV3)
  N-acetyl-alpha-D-glucosamine 1-phosphate = N-acetyl-D-glucosamine 6-phosphate [RHEA:23804]

Sub-pathway: alpha-D-glucosamine 6-phosphate from D-fructose 6-phosphate
Step 1 of 1: glutamine--fructose-6-phosphate transaminase (isomerizing) (EC 2.6.1.16). Genes: G7Y89_g959 (A0A8H4RY59)
  D-fructose 6-phosphate + L-glutamine = D-glucosamine 6-phosphate + L-glutamate [RHEA:13237]

Not placed at a step:
Other members. Genes: G7Y89_g11554 (A0A8H4RD97)

Pathway: UDP-N-acetyl-alpha-D-glucosamine biosynthesis (nucleotide-sugar biosynthesis) in Cudoniella acicularis.
